Drug metabolism - other enzymes in Christensenella intestinihominis
Subsystem of 1851429.3 (emmamglass/ProbioticsAndWomensHealth), a genome-scale metabolic model of Christensenella intestinihominis. It holds 7 reactions and 7 genes.
The model file names no subsystems; reactions are grouped by the subsystem or pathway that their identifiers have in BiGG, VMH, KEGG or MetaCyc, so a group may be only a fragment of its pathway.
The model names genes by KEGG entries, such as ial:IALB_0134. These are probably homologs, not this organism's own genes.

1. ATP:5-fluorouridine 5'-phosphotransferase (rxn11760_c), EC 2.7.1.48
   5-Fluorouridine + ATP ⇌ 5-Fluorouridine monophosphate + ADP + H+  (cytosol)
   Genes: ial:IALB_0134

2. 5'-deoxy-5-fluorocytidine aminohydrolase (rxn11749_c), EC 3.5.4.5
   5'-Deoxy-5-fluorocytidine + H2O + H+ ⇌ Doxifluridine + NH3  (cytosol)
   Genes: dau:Daud_2046

3. 6-Methylthiopurine 5'-Monophosphate Ribonucleotide:Diphosphate Phospho-D-Ribosyltransferase (rxn11766_c), EC 2.4.2.8
   6-Methylmercaptopurine + PRPP ⇌ 6-Methylthioinosine-5'-monophosphate + PPi + H+  (cytosol)
   Genes: cmiu:B1H56_08835

4. 6-Thioinosine 5'-Monophosphate:Diphosphate Phospho-D-Ribosyltransferase (rxn11765_c), EC 2.4.2.8
   Mercaptopurine + PRPP ⇌ 6-Thioinosine 5'-monophosphate + PPi + H+  (cytosol)
   Genes: cmiu:B1H56_08835

5. 6-thioinosine 5'-monophosphate:NAD+ oxidoreductase (rxn11768_c), EC 1.1.1.205
   6-Thioinosine 5'-monophosphate + H2O + NAD ⇌ 6-Thioxanthine 5'-monophosphate + NADH + H+  (cytosol)
   Genes: sali:L593_07125 or cmiu:B1H56_04700

6. 6-Thioxanthine 5'-Monophosphate:L-Glutamine Amido-Ligase (Amp-Forming) (rxn11772_c), EC 6.3.5.2
   H2O + ATP + L-Glutamine + 6-Thioxanthine 5'-monophosphate ⇌ 6-Thioguanosine monophosphate + PPi + AMP + L-Glutamate + 3 H+  (cytosol)
   Genes: chv:CHELV3228_0390 or cmiu:B1H56_04690

7. 6-Thioguanosine Monophosphate:Diphosphate Phospho-D-Ribosyltransferase (rxn11773_c), EC 2.4.2.8
   Thioguanine + PRPP ⇌ PPi + H+ + 6-Thioguanosine monophosphate  (cytosol)
   Genes: cmiu:B1H56_08835

Genes: ial:IALB_0134, sali:L593_07125, cmiu:B1H56_04700, chv:CHELV3228_0390, cmiu:B1H56_04690, dau:Daud_2046, cmiu:B1H56_08835